# Bdellovibrio bacteriovorus SSB218315

Carbohydrate-active enzymes of this genome, by CAZy family (locus or protein name [GenBank protein]).
Taxonomy ID: 959
Lineage: cellular organisms; Bacteria; Pseudomonadati; Bdellovibrionota; Bdellovibrionia; Bdellovibrionales; Pseudobdellovibrionaceae; Bdellovibrio
Glycoside Hydrolases (GH) in 15 proteins; GlycosylTransferases (GT) in 21 proteins; Carbohydrate Esterases (CE) in 2 proteins; Carbohydrate-Binding Modules (CBM) in 3 proteins

GH3 (2): B9G79_17560 [ASD65246.1]; B9G79_00245 [ASD62100.1]
GH13 (2): B9G79_07785 [ASD63476.1]; B9G79_12620 [ASD64349.1]
GH23 (8): B9G79_01645 [ASD62357.1]; B9G79_03175 [ASD62640.1]; B9G79_12350 [ASD64300.1]; B9G79_13045 [ASD65521.1]; B9G79_15725 [ASD64912.1]; B9G79_02355 [ASD62487.1]; B9G79_05735 [ASD63104.1]; B9G79_06950 [ASD63328.1]
GH23+CBM50+CBM50+CBM50 (1): B9G79_13040 [ASD64426.1]
GH171 (1): B9G79_17535 [ASD65242.1]
GT2 (3): B9G79_07825 [ASD63484.1]; B9G79_10290 [ASD63927.1]; B9G79_11055 [ASD64065.1]
GT4 (2): B9G79_09745 [ASD63833.1]; B9G79_14890 [ASD64757.1]
GT9 (4): B9G79_11320 [ASD64114.1]; B9G79_07385 [ASD63408.1]; B9G79_15340 [ASD64837.1]; B9G79_15335 [ASD64836.1]
GT17 (1): B9G79_10540 [ASD63975.1]
GT19 (1): B9G79_11350 [ASD64120.1]
GT28 (1): B9G79_03360 [ASD62675.1]
GT30 (1): B9G79_07380 [ASD63407.1]
GT51 (5): B9G79_17585 [ASD65251.1]; B9G79_04995 [ASD62970.1]; B9G79_16835 [ASD65113.1]; B9G79_02675 [ASD62549.1]; B9G79_17495 [ASD65234.1]
GT119 (2): B9G79_06955 [ASD63329.1]; B9G79_03355 [ASD62674.1]
GT121 (1): B9G79_10530 [ASD63973.1]
CE4 (1): B9G79_15985 [ASD64959.1]
CE11 (1): B9G79_06845 [ASD63308.1]
CBM48+GH13 (1): B9G79_12600 [ASD64345.1]
CBM50 (1): B9G79_06905 [ASD63320.1]